Pentose and glucuronate interconversions - Zhouia spongiae
KEGG pathway zsp00040
Organism: Zhouia spongiae (Prokaryotes > Bacteria > Bacteroidota > Zhouia)
Genes are placed on KEGG's reference pathway by orthology. The organism may not use every step.
Class: Metabolism > Carbohydrate metabolism

Reactions:
* UDP-glucose <=> UDP-glucuronate. UDP-glucose + H2O + 2 NAD+ <=> UDP-glucuronate + 2 NADH + 2 H+ (R00286, EC 1.1.1.22). Catalysed by UDPglucose 6-dehydrogenase: MQE36_04985, MQE36_12390.
* D-Tagaturonate => D-Altronate. D-Altronate + NAD+ <=> D-Tagaturonate + NADH + H+ (R02555, EC 1.1.1.58). Catalysed by tagaturonate reductase: MQE36_09015.
* D-Altronate => 2-Dehydro-3-deoxy-D-gluconate. D-Altronate <=> 2-Dehydro-3-deoxy-D-gluconate + H2O (R01540, EC 4.2.1.7). Catalysed by altronate hydrolase: MQE36_10125.
* 2,5-Dioxopentanoate => 2-Oxoglutarate. 2,5-Dioxopentanoate + NADP+ + H2O <=> 2-Oxoglutarate + NADPH + H+ (R00264, EC 1.2.1.26). Catalysed by 2,5-dioxopentanoate dehydrogenase: MQE36_11960.
* 5-Dehydro-4-deoxy-D-glucuronate <=> (4S)-4,6-Dihydroxy-2,5-dioxohexanoate (R04383, EC 5.3.1.17). Catalysed by 4-deoxy-L-threo-5-hexosulose-uronate ketol-isomerase: kduI (MQE36_10245).
* D-Ribulose 5-phosphate <=> D-Xylulose 5-phosphate (R01529, EC 5.1.3.1). Catalysed by ribulose-phosphate 3-epimerase: rpe (MQE36_09400).
